Organism: Pseudomonas spelaei. Proteins placed by automatic annotation (unreviewed entries).

Sub-pathway: D-glycero-alpha-D-manno-heptose 7-phosphate and D-glycero-beta-D-manno-heptose 7-phosphate from sedoheptulose 7-phosphate
Step 1 of 1: D-sedoheptulose-7-phosphate isomerase (EC 5.3.1.28). Genes: gmhA (GNF76_12485, A0A6I3WDA4)
  2 D-sedoheptulose 7-phosphate = D-glycero-alpha-D-manno-heptose 7-phosphate + D-glycero-beta-D-manno-heptose 7-phosphate [RHEA:27489]

Pathway: D-glycero-D-manno-heptose 7-phosphate biosynthesis (carbohydrate biosynthesis) in Pseudomonas spelaei.
